Pathway: Riboflavin metabolism - Sinorhizobium prairiense
KEGG pathway spre00740
Organism: Sinorhizobium prairiense (Prokaryotes > Bacteria > Alphaproteobacteria > Sinorhizobium)
Projected from a reference pathway through KEGG orthologs, so not all of it need apply to this organism.
Only part of this genome's gene assignments is listed here.
Class: Metabolism > Metabolism of cofactors and vitamins

[Reactions]
GTP => 2,5-Diamino-6-(5-phospho-D-ribosylamino)pyrimidin-4(3H)-one. GTP + 4 H2O <=> Formate + 2,5-Diamino-6-(5-phospho-D-ribosylamino)pyrimidin-4(3H)-one + 2 Orthophosphate (R00425, EC 3.5.4.25). Catalysed by 3,4-dihydroxy 2-butanone 4-phosphate synthase / GTP cyclohydrolase II: N0Q91_01215.
D-Ribulose 5-phosphate => L-3,4-Dihydroxybutan-2-one 4-phosphate. D-Ribulose 5-phosphate <=> L-3,4-Dihydroxybutan-2-one 4-phosphate + Formate (R07281, EC 4.1.99.12). Catalysed by 3,4-dihydroxy 2-butanone 4-phosphate synthase / GTP cyclohydrolase II: N0Q91_01215.
Reduced FMN => Dimethylbenzimidazole. Reduced FMN + Oxygen <=> Dimethylbenzimidazole + D-Erythrose 4-phosphate + H2O (R09083, EC 1.13.11.79). Catalysed by 5,6-dimethylbenzimidazole synthase: bluB (N0Q91_08330).
